Carbohydrate-active enzymes of one genome, by CAZy family (locus or protein name [GenBank protein]).
Glycoside Hydrolases (GH) in 7 proteins; GlycosylTransferases (GT) in 42 proteins; Carbohydrate Esterases (CE) in 2 proteins; Carbohydrate-Binding Modules (CBM) in 2 proteins

GH3 (1): K8P10_000071 [UBH04560.1]
GH13 (1): K8P10_002193 (fragment) [UBH06682.1]
GH32 (1): K8P10_000103 [UBH04592.1]
GH65 (1): K8P10_001133 [UBH05622.1]
GH114 (1): K8P10_001018 (fragment) [UBH05507.1]
GHnc (1): K8P10_002056 [UBH06545.1]
GHnc+CBM50 (1): K8P10_001627 [UBH06116.1]
GT1 (3): K8P10_002993 (fragment) [UBH07482.1]; K8P10_000810 [UBH05299.1]; K8P10_002524 [UBH07013.1]
GT2 (12): K8P10_002970 [UBH07459.1]; K8P10_000367 [UBH04856.1]; K8P10_002077 [UBH06566.1]; K8P10_000381 [UBH04870.1]; K8P10_000345 [UBH04834.1]; K8P10_002967 [UBH07456.1]; K8P10_000417 [UBH04906.1]; K8P10_001915 [UBH06404.1]; K8P10_000390 [UBH04879.1]; K8P10_000974 [UBH05463.1]; K8P10_001703 [UBH06192.1]; K8P10_000346 [UBH04835.1]
GT4 (12): K8P10_002916 (fragment) [UBH07405.1]; K8P10_003002 [UBH07491.1]; K8P10_000389 [UBH04878.1]; K8P10_000195 (fragment) [UBH04684.1]; K8P10_001362 [UBH05851.1]; K8P10_002699 [UBH07188.1]; K8P10_000809 [UBH05298.1]; K8P10_002999 [UBH07488.1]; K8P10_002718 [UBH07207.1]; K8P10_000379 [UBH04868.1]; K8P10_000370 [UBH04859.1]; K8P10_002717 [UBH07206.1]
GT20 (1): K8P10_002434 [UBH06923.1]
GT28 (1): K8P10_001867 [UBH06356.1]
GT39 (1): K8P10_002244 [UBH06733.1]
GT51 (2): K8P10_002495 [UBH06984.1]; K8P10_002770 [UBH07259.1]
GT94 (1): K8P10_002966 [UBH07455.1]
GT119 (2): K8P10_001868 [UBH06357.1]; K8P10_000031 [UBH04520.1]
GTnc (7): K8P10_000373 [UBH04862.1]; K8P10_000374 [UBH04863.1]; K8P10_000375 [UBH04864.1]; K8P10_002698 [UBH07187.1]; K8P10_000371 [UBH04860.1]; K8P10_002701 [UBH07190.1]; K8P10_000404 [UBH04893.1]
CE9 (1): K8P10_002898 (fragment) [UBH07387.1]
CE14 (1): K8P10_002216 [UBH06705.1]
CBM50 (1): K8P10_001107 [UBH05596.1]

Together, these records describe Leucobacter sp. Psy1.